chlorophyll cycle in Chlorella ohadii
Subsystem of Chlorella Ohadii GEM (fayazsoleymani/c_ohadii_GEM), a genome-scale metabolic model of Chlorella ohadii. It holds 6 reactions and 10 genes.
The model file names no subsystems; reactions are grouped by the subsystem or pathway that their identifiers have in BiGG, VMH, KEGG or MetaCyc, so a group may be only a fragment of its pathway.

1. chlorophyllide b reductase;7-hydroxychlorophyllide a  oxygenase
   71-hydroxychlorophyllide a + NADPH + oxygen + H+ -> 71-dihydroxychlorophyllide a + NADP+ + H2O  (cytoplasm)
   Genes: KAI7841778.1 or KAI7835635.1 or KAI7836103.1 or KAI7843030.1 or KAI7844522.1
   KEGG R08204

2. chlorophyll synthetase;chlorophyllide-a:phytyl-diphosphate phytyltransferase, EC 2.5.1.62
   chlorophyllide a [chloroplast] + phytyl diphosphate [chloroplast] + H+ [chloroplast] + 0.000261684 prot_KAI7839446.1 [0] -> chlorophyll a [chloroplast] + diphosphate [chloroplast]
   Genes: KAI7843203.1
   KEGG R06284

3. hydroxy-chlorophyll(ide) a reductase;71-hydroxychlorophyll a reductase, EC 1.17.7.2
   2 H+ [cytoplasm] + 2 Reduced-ferredoxins [cytoplasm] + 71-hydroxychlorophyll a [cytoplasm] + 3.85758e-05 prot_KAI7838946.1 [0] -> H2O [cytoplasm] + 2 Oxidized-ferredoxins [cytoplasm] + chlorophyll a [cytoplasm]
   Genes: KAI7836528.1
   KEGG R09071

4. chlorophyllide-b:phytyl-diphosphate phytyltransferase, EC 2.5.1.62
   chlorophyllide b + phytyl diphosphate + 2 H+ -> chlorophyll b + diphosphate  (chloroplast)
   Genes: KAI7843203.1
   KEGG R09067

5. chlorophyll b reductase;chlorophyll(ide) b reductase, EC 1.1.1.294
   chlorophyll b + NADH-P-OR-NOP -> 71-hydroxychlorophyll a + NAD-P-OR-NOP  (chloroplast)
   Genes: KAI7837532.1 or KAI7837531.1 or KAI7835635.1 or KAI7836103.1 or KAI7843091.1 or KAI7844522.1
   KEGG R09070

6. chlorophyllide-a:oxygen 7-oxidoreductase_thylakoidPlastid
   H+ [thylakoidPlastid] + oxygen [thylakoidPlastid] + NADPH [thylakoidPlastid] + chlorophyllide a [thylakoidPlastid] -> pmet_RXN-7676 [0]
   Genes: KAI7841778.1 or KAI7843030.1
   KEGG R08203